# Arginine biosynthesis - Natronomonas salina
KEGG pathway nsal00220
Organism: Natronomonas salina (Prokaryotes > Archaea > Methanobacteriota > Natronomonas)
The steps and any description are KEGG's general ones. This genome's genes are matched to them by orthology.
Class: Metabolism > Amino acid metabolism

[Ornithine biosynthesis, mediated by LysW, glutamate => ornithine (module M00763, complete in this genome)]
1) L-Glutamate => LysW-L-glutamate. L-Glutamate + alpha-Aminoadipate carrier protein LysW + ATP <=> LysW-L-glutamate + ADP + Orthophosphate (R10929, EC 6.3.2.60). Catalysed by glutamate---[amino group carrier protein] ligase: lysX (HWV07_10855).
2) LysW-L-glutamate => LysW-L-glutamyl 5-phosphate. LysW-L-glutamate + ATP <=> LysW-L-glutamyl 5-phosphate + ADP (R10930, EC 2.7.2.19). Catalysed by [amino group carrier protein]-L-2-aminoadipate/L-glutamate 6-kinase: HWV07_10865.
3) LysW-L-glutamyl 5-phosphate => LysW-L-glutamate 5-semialdehyde. LysW-L-glutamyl 5-phosphate + NADPH + H+ <=> LysW-L-glutamate 5-semialdehyde + NADP+ + Orthophosphate (R10931, EC 1.2.1.106). Catalysed by [amino group carrier protein]-6-phospho-L-2-aminoadipate/5-phospho-L-glutamate reductase: HWV07_10860.
4) LysW-L-glutamate 5-semialdehyde => LysW-L-ornithine. LysW-L-glutamate 5-semialdehyde + L-Glutamate <=> LysW-L-ornithine + 2-Oxoglutarate (R10932, EC 2.6.1.-). Catalysed by [amino-group carrier protein]-gamma-(L-lysyl/L-ornithyl)-L-glutamate aminotransferase: HWV07_10870.
5) LysW-L-ornithine => L-Ornithine. LysW-L-ornithine + H2O <=> L-Ornithine + alpha-Aminoadipate carrier protein LysW (R10933, EC 3.5.1.132). Catalysed by [amino group carrier protein]-lysine/ornithine hydrolase: HWV07_10875.

[Arginine biosynthesis, ornithine => arginine (module M00844, complete in this genome)]
1) Carbamoyl phosphate + L-Ornithine => L-Citrulline. Carbamoyl phosphate + L-Ornithine <=> Orthophosphate + L-Citrulline (R01398, EC 2.1.3.3). Catalysed by ornithine carbamoyltransferase: argF (HWV07_10880).
2) L-Citrulline + L-Aspartate => N-(L-Arginino)succinate. ATP + L-Citrulline + L-Aspartate <=> AMP + Diphosphate + N-(L-Arginino)succinate (R01954, EC 6.3.4.5). Catalysed by argininosuccinate synthase: HWV07_10840.
3) N-(L-Arginino)succinate => L-Arginine + Fumarate. N-(L-Arginino)succinate <=> Fumarate + L-Arginine (R01086, EC 4.3.2.1). Catalysed by argininosuccinate lyase: argH (HWV07_10845).

[Ornithine-ammonia cycle (module M00978, partly present)]
1) Ammonia => L-Glutamine. ATP + L-Glutamate + Ammonia <=> ADP + Orthophosphate + L-Glutamine (R00253, EC 6.3.1.2). Catalysed by glutamine synthetase: glnA (HWV07_19430), glnA (HWV07_07975).
2) L-Glutamine => Carbamoyl phosphate. 2 ATP + L-Glutamine + HCO3- + H2O <=> 2 ADP + Orthophosphate + L-Glutamate + Carbamoyl phosphate (R00575, EC 6.3.5.5). Catalysed by carbamoyl-phosphate synthase large subunit: carB (HWV07_17430); carbamoyl-phosphate synthase small subunit: carA (HWV07_18385).
3) Carbamoyl phosphate => L-Citrulline. Reaction R01398 (argF), as in step 1 of module M00844.
4) L-Citrulline => N-(L-Arginino)succinate. Reaction R01954 (HWV07_10840), as in step 2 of module M00844.
5) N-(L-Arginino)succinate => L-Arginine. Reaction R01086 (argH), as in step 3 of module M00844.
6) L-Arginine => CO2 + Ammonia. Reaction R13308. No gene is listed for this step.

[Further reactions]
  L-Glutamate => N-Acetyl-L-glutamate. Acetyl-CoA + L-Glutamate <=> CoA + N-Acetyl-L-glutamate (R00259, EC 2.3.1.1). Catalysed by amino-acid N-acetyltransferase: HWV07_03180.
  N-Acetyl-L-citrulline => L-Citrulline. N-Acetyl-L-citrulline + H2O <=> Acetate + L-Citrulline (R09107, EC 3.5.1.16). Catalysed by acetylornithine deacetylase: HWV07_12590.
  N-Acetylornithine => L-Ornithine. N-Acetylornithine + H2O <=> Acetate + L-Ornithine (R00669, EC 3.5.1.16). Catalysed by acetylornithine deacetylase: HWV07_12590.
  L-Arginine => L-Ornithine + Urea. L-Arginine + H2O <=> L-Ornithine + Urea (R00551, EC 3.5.3.1). Catalysed by arginase: rocF (HWV07_00460).
  L-Glutamate <=> Ammonia. L-Glutamate + NAD+ + H2O <=> 2-Oxoglutarate + Ammonia + NADH + H+ (R00243, EC 1.4.1.3). Catalysed by glutamate dehydrogenase (NAD(P)+): HWV07_03960.
  L-Glutamate <=> Ammonia. L-Glutamate + NADP+ + H2O <=> 2-Oxoglutarate + Ammonia + NADPH + H+ (R00248, EC 1.4.1.3). Catalysed by glutamate dehydrogenase (NAD(P)+): HWV07_03960.
  L-Glutamine => Ammonia. L-Glutamine + H2O <=> L-Glutamate + Ammonia (R00256, EC 3.5.1.2, 6.3.5.5). Catalysed by carbamoyl-phosphate synthase large subunit: carB; carbamoyl-phosphate synthase small subunit: carA; phosphoribosylformylglycinamidine synthase subunit PurQ / glutaminase: purQ (HWV07_17195).
  Urea => Ammonia + HCO3-. Urea + 2 H2O <=> HCO3- + 2 Ammonia (R13420, EC 3.5.1.5). Catalysed by urease subunit alpha: ureC (HWV07_09120); urease subunit beta: HWV07_09115; urease subunit gamma: HWV07_09125.
  2-Oxoglutarate => L-Glutamate. L-Aspartate + 2-Oxoglutarate <=> Oxaloacetate + L-Glutamate (R00355, EC 2.6.1.1). Catalysed by aspartate aminotransferase: HWV07_05100, HWV07_06240, HWV07_14090.

[Other genes on the map]
  lysW (HWV07_10850): lysine biosynthesis protein LysW [K05826]

[Modules complete in this genome]
  Ornithine biosynthesis, mediated by LysW, glutamate => ornithine (M00763)
  Arginine biosynthesis, ornithine => arginine (M00844)
